L-threonine degradation via oxydo-reductase pathway in Antarcticibacterium arcticum

Class: Amino-acid degradation. Proteins placed by automatic annotation (unreviewed entries).

Sub-pathway: glycine from L-threonine
Step 2 of 2: glycine C-acetyltransferase (EC 2.3.1.29). Genes: kbl (FK178_11960, A0A5B8YNG3)
  glycine + acetyl-CoA = (2S)-2-amino-3-oxobutanoate + CoA [RHEA:20736]
